Lysine biosynthesis in Schaalia turicensis
Subsystem of 131111.13 (emmamglass/Bacterial_Pathogens_GENRE_Database), a genome-scale metabolic model of Schaalia turicensis. It holds 9 reactions and 13 genes.
The model file names no subsystems; reactions are grouped by the subsystem or pathway that their identifiers have in BiGG, VMH, KEGG or MetaCyc, so a group may be only a fragment of its pathway.
The model names genes by KEGG entries, such as soo:FBF35_02705. These are probably homologs, not this organism's own genes.

1. N-Succinyl-LL-2,6-diaminoheptanedioate amidohydrolase, EC 3.5.1.18
   N-Succinyl-L-2,6-diaminopimelate + H2O <-> Succinate + LL-2,6-Diaminopimelate  (cytosol)
   Genes: soo:FBF35_02705 or smn:SMA_1759

2. DAPE, EC 5.1.1.7
   LL-2,6-Diaminopimelate <-> meso-2,6-Diaminopimelate  (cytosol)
   Genes: soo:FBF35_06665

3. DAP-decarboxylase, EC 4.1.1.20
   H+ + meso-2,6-Diaminopimelate -> L-Lysine + CO2  (cytosol)
   Genes: caer:CSV91_01285 or amy:ADJ76_04960

4. Udp-N-Acetylmuramoyl-L-Alanyl-D-Glutamate:(L)-Meso-2,6-Diaminoheptanedioate Gamma-Ligase (Adp-Forming), EC 6.3.2.13
   UDP-N-acetylmuramoyl-L-alanyl-D-glutamate + ATP + meso-2,6-Diaminopimelate -> UDP-N-acetylmuramoyl-L-alanyl-D-gamma-glutamyl-meso-2-6-diaminopimelate + ADP + Phosphate + H+  (cytosol)
   Genes: nca:Noca_3068 or amy:ADJ76_03095

5. UDP-N-acetylmuramoyl-L-alanyl-D-glutamyl-meso-2,6-diaminopimeloyl-D-alanyl-D-alanine synthetase, EC 6.3.2.10, 6.3.2.15
   ATP + Ala-Ala + UDP-N-acetylmuramoyl-L-alanyl-D-gamma-glutamyl-meso-2-6-diaminopimelate <-> ADP + Phosphate + H+ + UDP-N-acetylmuramoyl-L-alanyl-D-glutamyl-6-carboxy-L-lysyl-D-alanyl- D-alanine  (cytosol)
   Genes: net:Neut_0907 or hmo:HM1_1592 or soo:FBF35_06560

6. 2-Aminoadipic Aminotransferase, EC 2.6.1.39
   L-2-Aminoadipate + 2-Oxoglutarate <-> 2-Oxoadipate + L-Glutamate  (cytosol)
   Genes: soo:FBF35_10395

7. (S)-2,3,4,5-tetrahydropyridine-2,6-dicarboxylate:NAD(P)+ oxidoreductase, EC 1.3.1.26
   tetrahydrodipicolinate + NAD <-> Dihydrodipicolinate + NADH + H+  (cytosol)
   Genes: soo:FBF35_06770

8. (S)-2,3,4,5-tetrahydropyridine-2,6-dicarboxylate:NAD(P)+ oxidoreductase, EC 1.3.1.26
   NADP + tetrahydrodipicolinate <-> NADPH + H+ + Dihydrodipicolinate  (cytosol)
   Genes: soo:FBF35_06770

9. Succinyl-Coa:2,3,4,5-Tetrahydropyridine-2,6-Dicarboxylate N-Succinyltransferase, EC 2.3.1.117
   H2O + Succinyl-CoA + tetrahydrodipicolinate <-> N-Succinyl-L-2-amino-6-oxopimelate + CoA  (cytosol)
   Genes: avc:NCTC10951_01646

Genes: soo:FBF35_06665, caer:CSV91_01285, amy:ADJ76_04960, nca:Noca_3068, amy:ADJ76_03095, soo:FBF35_02705, smn:SMA_1759, net:Neut_0907, hmo:HM1_1592, soo:FBF35_06560, soo:FBF35_10395, soo:FBF35_06770, avc:NCTC10951_01646